Polyketide sugar unit biosynthesis - Paenibacillus bovis
KEGG pathway pbv00523
Organism: Paenibacillus bovis (Prokaryotes > Bacteria > Bacilli > Paenibacillus)
Genes are placed on KEGG's reference pathway by orthology. The organism may not use every step.
Class: Metabolism > Metabolism of terpenoids and polyketides

dTDP-L-Rha biosynthesis, Glc-1P => dTDP-L-Rha (module M00793, complete in this genome)
1) D-Glucose 1-phosphate => dTDP-glucose. dTTP + D-Glucose 1-phosphate <=> Diphosphate + dTDP-glucose (R02328, EC 2.7.7.24). Catalysed by glucose-1-phosphate thymidylyltransferase: AR543_22225.
2) dTDP-glucose => dTDP-4-oxo-6-deoxy-D-glucose. dTDP-glucose <=> dTDP-4-oxo-6-deoxy-D-glucose + H2O (R06513, EC 4.2.1.46). Catalysed by dTDP-glucose 4,6-dehydratase: AR543_22215.
3) dTDP-4-oxo-6-deoxy-D-glucose <=> dTDP-4-dehydro-beta-L-rhamnose (R06514, EC 5.1.3.13). Catalysed by dTDP-4-dehydrorhamnose 3,5-epimerase: AR543_22220.
4) dTDP-4-dehydro-beta-L-rhamnose => dTDP-L-rhamnose. dTDP-L-rhamnose + NADP+ <=> dTDP-4-dehydro-beta-L-rhamnose + NADPH + H+ (R02777, EC 1.1.1.133). Catalysed by dTDP-4-dehydrorhamnose reductase: AR543_22210.

Further reactions
dTDP-3,4-dioxo-2,6-dideoxy-D-glucose => dTDP-4-oxo-2,6-dideoxy-D-glucose. dTDP-3,4-dioxo-2,6-dideoxy-D-glucose + NADPH + H+ <=> dTDP-4-oxo-2,6-dideoxy-D-glucose + NADP+ (R05526, EC 1.1.1.384). Catalysed by dTDP-3,4-didehydro-2,6-dideoxy-alpha-D-glucose 3-reductase: AR543_09655.

Modules complete in this genome
dTDP-L-Rha biosynthesis, Glc-1P => dTDP-L-Rha (M00793)
